7,8-dihydroneopterin triphosphate biosynthesis in Thyridium curvatum

Class: Cofactor biosynthesis. Proteins placed by automatic annotation (unreviewed entries).

Other members. Genes: E0L32_009861 (A0A507AHU2)
